Drought escape (DE) via ABA-independent pathway

Organism: Sorghum bicolor
Source: Plant Reactome R-SBI-9928946

Inferred computationally, by protein orthology, from the curated rice pathway; names of forms and residue numbers follow that pathway's proteins.

Parent pathway: Mild drought

Steps (the source gives no order; links and order are inferred where one step's product is used by another):

(1) Expression of ELF3 (ABA-independent)
Outputs: LOC8078190
Compartment: nucleoplasm
Followed by: step 2

(2) Expression of Ghd7 (ABA-independent)
Outputs: SORBI_3006G004400
Compartment: nucleoplasm
Negative regulators: LOC8078190
Followed by: step 7

(3) Expression of MADS50 (ABA-independent)
Outputs: LOC8077968
Compartment: nucleoplasm
Followed by: step 5, step 6

(4) Expression of OsGI (ABA-independent)
Outputs: LOC110433900
Compartment: nucleoplasm
Activated by: Mild drought [cytosol]
Followed by: step 5, step 6

(5) Expression of Ehd1 (ABA-independent)
Outputs: LOC8070517
Compartment: nucleoplasm
Activated by: LOC8077968 | LOC110433900
Followed by: step 7

(6) Expression of Hd1 (ABA-independent)
Outputs: LOC8076389
Compartment: nucleoplasm
Negative regulators: LOC8077968 | LOC110433900
Followed by: step 7

(7) Expression of florigens (ABA-independent)
Outputs: LOC8069174
Compartment: nucleoplasm
Activated by: LOC8070517
Negative regulators: SORBI_3006G004400 | LOC8076389

Members (7): LOC110433900, LOC8069174, LOC8070517, LOC8076389, LOC8077968, LOC8078190, SORBI_3006G004400